One subsystem of AGORA2 Anaerobaculum hydrogeniformans OS1 ATCC BAA 1850, a genome-scale metabolic model of Anaerobaculum hydrogeniformans OS1 ATCC BAA 1850, version 2.01: 10 reactions and 11 genes.

reaction | equation | compartment | EC | gene rule | PMID
acyl-carrier protein synthase | apoprotein + CoA => acyl carrier protein + H+ + adenosine 3,5-bismonophosphate(4-) | cytosol | 2.7.8.7 | 592015.5.peg.836 | -
3-methyl-2-oxobutanoate hydroxymethyltransferase | 3-methyl-2-oxobutanoate + H2O + 5,10-Methylenetetrahydrofolate => 2-Dehydropantoate + 5,6,7,8-Tetrahydrofolate | cytosol | 2.1.2.11 | 592015.5.1999.peg or 592015.5.601.peg or 592015.5.608.peg or 592015.5.771.peg | -
2 dehydropantoate 2 reductase | 2-Dehydropantoate + H+ + NADPH <=> NADP+ + (R)-Pantoate | cytosol | 1.1.1.169 | 592015.5.peg.320 | -
Pantothenate Kinase | ATP + (R)-Pantothenate => D-4-Phosphopantothenate + ADP + H+ | cytosol | 2.7.1.33 | 592015.5.1461_9.peg | -
Phosphopantothenate-Cysteine Ligase | D-4-Phosphopantothenate + ATP + L-cysteine => N-((R)-4-Phosphopantothenoyl)-L-cysteine + AMP + H+ + Diphosphate | cytosol | 6.3.2.-, 6.3.2.5 | 592015.5.peg.542 | -
Phosphopantothenoylcysteine Decarboxylase | N-((R)-4-Phosphopantothenoyl)-L-cysteine + H+ => CO2 + Pantetheine 4-phosphate | cytosol | 4.1.1.36 | 592015.5.542.peg | -
Phosphopantetheine Adenylyltransferase (Ec 2.7.7.3) | ATP + H+ + Pantetheine 4-phosphate => Dephospho-CoA + Diphosphate | cytosol | - | 592015.5.961_15.peg | -
Dephospho Coenzyme A Kinase | ATP + Dephospho-CoA => ADP + CoA + H+ | cytosol | 2.7.1.24 | 592015.5.1366_12.peg | -
ATP:Pantothenate 4-Phosphotransferase | ATP + pantetheine <=> ADP + H+ + Pantetheine 4-phosphate | cytosol | 2.7.1.33 | 592015.5.1461_9.peg | -
(R)-4-Phosphopantothenate:L-Cysteine Ligase Ec:6.3.2.5 | D-4-Phosphopantothenate + CTP + L-cysteine => N-((R)-4-Phosphopantothenoyl)-L-cysteine + CMP + H+ + Diphosphate | cytosol | 6.3.2.5 | 592015.5.542.peg | -

Subsystem: CoA synthesis